DNA replication in Gardnerella vaginalis

Class: Genetic information processing. Proteins placed by automatic annotation (unreviewed entries).

Member: ribonucleoside-diphosphate reductase (EC 1.17.4.1). Genes: AXE76_04375 (A0A3E1IRX7), AXE76_04380 (A0A3E1ISI0)
  a 2'-deoxyribonucleoside 5'-diphosphate + [thioredoxin]-disulfide + H2O = a ribonucleoside 5'-diphosphate + [thioredoxin]-dithiol [RHEA:23252]
